Phldb1
Organism: Mus musculus (translated from human by orthology)
Identifier: Q6PDH0
Protein name: Pleckstrin homology-like domain family B member 1

Regulation collected from pathway and interaction resources:
Signalling regulators without a cited paper, each acts on Phldb1: Mapk1 [iPTMnet]
Ar (Androgen receptor) regulates transcription of Phldb1 [HTRIdb; PMID 20610535]
Egr1 (Early growth response protein 1) regulates transcription of Phldb1 [PAZAR, ReMap, DoRothEA confidence B; PMID 20690147]
Transcription factors without a cited paper, each regulates transcription of Phldb1: E2f1 [PAZAR, ReMap, RegNetwork, TRED, DoRothEA confidence A]
Phosphorylation at Ser445 by Mapk1 [PhosphoSite]
Phosphorylation at Ser463 by Mapk1 [PhosphoSite]
Phosphorylation at Ser1007 by Mtor [PhosphoSite]
Phosphorylation at Ser1009 by Mtor [PhosphoSite]